Organism: Arabidopsis thaliana
Source: PlantRegMap
Method: promoter scan with the factor's binding motif, no further support

Genes with the motif in their promoter (133):
ACOS5, AIG2L, ARIA, ARK3, AT1G01910, AT1G01920, AT1G02160, AT1G06480, AT1G08160, AT1G12211, AT1G17660, AT1G21560, AT1G23580, AT1G24380, AT1G28020, AT1G29720, AT1G32010, AT1G45688, AT1G55160, AT1G58235, AT1G60610, AT1G64065, AT1G65032, AT1G76960, AT1G78990,
AT2G05330, AT2G06002, AT2G07000, AT2G14115, AT2G16460, AT2G38695, AT2G42330, AT2G42690, AT2G42700, AT2G44030, AT2G45810, AT2G47680, AT2G47690, AT3G02370, AT3G03010, AT3G03020, AT3G05400, AT3G11385, AT3G12685, AT3G19274, AT3G20362, AT3G27025, AT3G27590, AT3G41761, AT3G47010,
AT3G48070, AT3G48120, AT3G50710, AT3G53170, AT3G63220, AT3G63230, AT4G00232, AT4G00234, AT4G03100, AT4G04402, AT4G06639, AT4G07408, AT4G19770, AT4G23770, AT4G27652, AT4G31510, AT5G01595, AT5G03020, AT5G04267, AT5G05650, AT5G11230, AT5G11330, AT5G11340, AT5G15802, AT5G15810,
AT5G17090, AT5G18475, AT5G22150, AT5G22480, AT5G25040, AT5G37650, AT5G38212, AT5G42090, AT5G42591, AT5G44585, AT5G45060, AT5G51410, AT5G56440, AT5G57760, AT5G61610, AT5G62570, AT5G66052, ATMG00490, ATMG00500, ATPK7, ATXR2, BGLU43, BMY3, CPK13, cPT5,
CYCD1;1, emb1967, EMB2775, ftsh7, FYPP1, GRP7, LD, MDH, MES19, MGT5, MTACP-1, NAC020, NADK1, NHD1, PEP, PEX10, PLIM2a, PUM11, RAD5, RPS5, RUB3, SCAMP2, SIRANBP, SS3, STL2P,
TLL1, TSF, U2AF35B, UDG4, UGT75B2, VGD1, VPS60.2, WRKY7

Regulon: SPL7 targets
Transcription factor gene: AT5G18830
Family: SBP
Product: squamosa promoter binding protein-like 7
